N(7)-methylguanine-tRNA biosynthesis in Pusillimonas noertemannii

Class: tRNA modification. Proteins placed by automatic annotation (unreviewed entries).

Member: tRNA (guanine(46)-N(7))-methyltransferase (EC 2.1.1.33). Genes: trmB (C7440_1552, A0A2U1CM46)
  guanosine(46) in tRNA + S-adenosyl-L-methionine = N(7)-methylguanosine(46) in tRNA + S-adenosyl-L-homocysteine [RHEA:42708]
